Organism: Capsicum annuum
Source: MapMan bin assignment (PLAZA 5.0)

Large subunit (2):
CAN.G787.26, CAN.G452.1

Small subunit (2):
CAN.G473.101, CAN.G1170.1

MapMan bin: Nucleotide metabolism > deoxynucleotides > biosynthesis > ribonucleoside-diphosphate reductase heterodimer
Identifier: 6.3.1.1
Parent bin: Nucleotide metabolism > deoxynucleotides > biosynthesis
Child terms with annotated genes: Nucleotide metabolism > deoxynucleotides > biosynthesis > ribonucleoside-diphosphate reductase heterodimer > large subunit (2); Nucleotide metabolism > deoxynucleotides > biosynthesis > ribonucleoside-diphosphate reductase heterodimer > small subunit (2)
